# Pdik1l
Organism: Mus musculus (translated from human by orthology)
Modification: phosphorylation
Evidence: text mining, prediction, high-throughput screens or automatic expansion of pathway diagrams; not curated as such by hand; the effect may be indirect
Protein name: Serine/threonine-protein kinase PDIK1L

Proteins and sites reported downstream:
- Neurod1: Ser274 [PhosphoNetworks]
- Zhx1: Thr8 [PhosphoNetworks]